Organism: Homo sapiens
Category: Metabolite Pathway / Metabolic

## Summary
3-Methylhexanoylcarnitine is an acylcarnitine. The general role of acylcarnitines is to transport acyl-groups, organic acids and fatty acids, from the cytoplasm into the mitochondria so that they can be broken down to produce energy. As part of this process, 3-methylhexanoic acid is first transported into the cell via the long-chain fatty acid transport protein 1 (FATP1). Once inside the cell it undergoes a reaction to form an acyl-CoA derivative called 3-methylhexanoyl-CoA. This reaction is facilitated by the long-chain fatty-acid CoA ligase 1 protein, which adds a CoA moiety to appropriate acyl groups. Many acyl-CoA groups will then further react with other zwitterionic compounds such as carnitine (to form acylcarnitines) and amino acids (to form acyl amides). The carnitine needed to form acylcarnitines inside the cell is transported into the cell by the organic cation/carnitine transporter 2. In forming an acylcarnitine derivative, 3-methylhexanoyl-CoA reacts with L-carnitine to form 3-methylhexanoylcarnitine. This reaction is catalyzed by carnitine O-palmitoyltransferase. This enzyme resides in the mitochondrial outer membrane. While this reaction takes place, the 3-methylhexanoylcarnitine is moved into the mitochondrial intermembrane space. Following the reaction, the newly synthesized acylcarnitine is transported into the mitochondrial matrix by a mitochondrial carnitine/acylcarnitine carrier protein found in the mitochondrial inner membrane. Once in the matrix, 3-methylhexanoylcarnitine can react with the carnitine O-palmitoyltransferase 2 enzyme found in the mitochondrial inner membrane to once again form 3-methylhexanoyl-CoA and L-carnitine. 3-Methylhexanoyl-CoA then enters into the mitochondrial beta-oxidation pathway to form aceytl-CoA. Acetyl-CoA can go on to enter the TCA cycle, or it can react with L-carnitine to form L-acetylcarnitine in a reaction catalyzed by Carnitine O-acetyltransferase. This reaction can occur in both directions, and L-acetylcarnitine and CoA can react to form acetyl-CoA and L-carnitine in certain circumstances. Finally, acetyl-CoA in the cytosol can be catalyzed by acetyl-CoA carboxylase 1 to form malonyl-CoA, which inhibits the action of carnitine O-palmitoyltransferase 1, thereby preventing 3-methylhexanoylcarnitine from forming and thereby preventing it from being transported into the mitochondria.

## Reactions among these elements
1. Malonyl-CoA => Acetyl-CoA + Carbon dioxide; enzyme: Malonyl-CoA decarboxylase, mitochondrial (MLYCD)
2. Acetyl-CoA + L-Carnitine <=> L-Acetylcarnitine + Coenzyme A; enzyme: Carnitine O-acetyltransferase (CRAT)
3. L-Acetylcarnitine + L-Carnitine => Acetyl-CoA + Coenzyme A; enzyme: Carnitine O-acetyltransferase (CRAT)
4. Acetyl-CoA => Malonyl-CoA; enzyme: Acetyl-CoA carboxylase 1 (ACACA)

## Proteins
Carnitine O-palmitoyltransferase 1, liver isoform (CPT1A, P50416); Long-chain fatty acid transport protein 1 (SLC27A1, Q6PCB7); Mitochondrial carnitine/acylcarnitine carrier protein (SLC25A20, O43772); Long-chain-fatty-acid--CoA ligase 1 (ACSL1, P33121); Acetyl-CoA carboxylase 1 (ACACA, Q13085); Malonyl-CoA decarboxylase, mitochondrial (MLYCD, O95822); Carnitine O-palmitoyltransferase 2, mitochondrial (CPT2, P23786); Carnitine O-acetyltransferase (CRAT, P43155); Transporter

## Genes in the diagram
SLC22A5

## Compounds and other labels in the diagram
Acetyl-CoA; Adenosine monophosphate; Adenosine triphosphate; Biotin; Carbon dioxide; Coenzyme A; Fatty Acids; L-Acetylcarnitine; L-Carnitine; Magnesium; Malonyl-CoA; Manganese; Pyrophosphate

## References
PMID 1607358, PMID 8584017, PMID 14702039, PMID 12189492, PMID 7892212

Pathway: Acylcarnitine 3-Methylhexanoylcarnitine (SMP0123832, PW125288)